# Ogg1
Organism: Rattus norvegicus (translated from human by orthology)
Modification: phosphorylation
Evidence: text mining, prediction, high-throughput screens or automatic expansion of pathway diagrams; not curated as such by hand; the effect may be indirect
Protein name: N-glycosylase/DNA lyase

Proteins and sites reported downstream:
1. Rela: Ser276 [REACH; PMID 30240634, 30240635]